# Protein biosynthesis > aminoacyl-tRNA synthetase activities > threonine-tRNA ligase

Organism: Punica granatum
Source: MapMan bin assignment (PLAZA 5.0)

Genes assigned to this bin (2):
- PGR102G2790
- PGR042G1774

Identifier: 17.2.19
Parent bin: Protein biosynthesis > aminoacyl-tRNA synthetase activities
